# Insect hormone biosynthesis - Photinus pyralis (common eastern firefly)
KEGG pathway ppyr00981
Organism: Photinus pyralis (common eastern firefly) (Eukaryotes > Animals > Insects > Coleoptera)
Projected from a reference pathway through KEGG orthologs, so not all of it need apply to this organism.
Class: Metabolism > Metabolism of terpenoids and polyketides

[Molting hormone biosynthesis, insects, 2,22,25-trideoxyecdysone => ecdysone => 20-hydroxyecdysone (module M01013, complete in this genome)]
(1) 2,22,25-Trideoxyecdysone <=> 2,22-Dideoxyecdysone (R08133, EC 1.14.-.-). Catalysed by ecdysteroid 25-hydroxylase: phtm (116177511).
(2) 2,22-Dideoxyecdysone => 2-Deoxyecdysone. 2,22-Dideoxyecdysone + Oxygen + 2 Reduced adrenal ferredoxin + 2 H+ <=> 2-Deoxyecdysone + 2 Oxidized adrenal ferredoxin + H2O (R08134, EC 1.14.15.44). Catalysed by 3-dehydro-2,22-dideoxyecdysone 22-hydroxylase: dib (116171869).
(3) 2-Deoxyecdysone <=> Ecdysone (R08135, EC 1.14.-.-). Catalysed by ecdysteroid 2-hydroxylase: sad (116170087).
(4) Ecdysone => 20-Hydroxyecdysone. Ecdysone + Reduced acceptor + Oxygen <=> 20-Hydroxyecdysone + Acceptor + H2O (R02374, EC 1.14.99.22). Catalysed by ecdysone 20-monooxygenase: shd (116164624).

[Juvenile hormone biosynthesis, insects, farnesyl-PP => juvenile hormone III (module M01047, partly present)]
(1) trans,trans-Farnesyl diphosphate => (2E,6E)-Farnesol. Reaction R08144. No gene is listed for this step.
(2) (2E,6E)-Farnesol => 2-trans,6-trans-Farnesal. (2E,6E)-Farnesol + NADP+ <=> 2-trans,6-trans-Farnesal + NADPH + H+ (R03264, EC 1.1.1.216). Catalysed by NADP+-dependent farnesol dehydrogenase: 116159701, 116160923, 116161389, 116161464, 116162028, 116162558, 116162559, 116162560, 116162561, 116163329, 116163330, 116164197, 116164848, 116165177, 116167193, 116167605, 116168606, 116169221, 116169955, 116171171, 116171172, 116171173, 116171174, 116171175, 116171343, 116171372, 116171457, 116171742, 116172717, 116172764, 116173919, 116178160, 116178487, 116178536, 116178537, 116178618, 116178651, 116178845, 116179050, 116179119, 116179187, 116179311, 116179362, 116179566, 116179717.
(3) 2-trans,6-trans-Farnesal => Farnesoic acid. 2-trans,6-trans-Farnesal + NAD+ + H2O <=> Farnesoic acid + NADH + H+ (R08146, EC 1.2.1.3). Catalysed by aldehyde dehydrogenase (NAD+): 116163096, 116163097, 116163346, 116163607, 116172287, 116172292, 116175058.
(4) Farnesoic acid => Methyl farnesoate. Farnesoic acid + S-Adenosyl-L-methionine <=> Methyl farnesoate + S-Adenosyl-L-homocysteine (R08147, EC 2.1.1.325). Catalysed by juvenile hormone-III synthase: 116160142, 116161043, 116161428, 116166824, 116172617, 116174651, 116174953, 116176319, 116177780, 116181280.
(5) Methyl farnesoate => Juvenile hormone III. Reaction R08148. No gene is listed for this step.
(6) From the product of step 3: Farnesoic acid => Juvenile hormone III acid. Reaction R10925. No gene is listed for this step.
(7) Juvenile hormone III acid => Juvenile hormone III. Juvenile hormone III acid + S-Adenosyl-L-methionine <=> Juvenile hormone III + S-Adenosyl-L-homocysteine (R08151, EC 2.1.1.325). Catalysed by juvenile hormone-III synthase: 116160142, 116161043, 116161428, 116166824, 116172617, 116174651, 116174953, 116176319, 116177780, 116181280.

[Further reactions]
* Juvenile hormone III => Juvenile hormone III acid. Juvenile hormone III + H2O <=> Juvenile hormone III acid + Methanol (R08149, EC 3.1.1.59). Catalysed by juvenile-hormone esterase: 116162493, 116166887, 116175126.
* (10S)-Juvenile hormone III diol => (10S)-Juvenile hormone III acid diol. (10S)-Juvenile hormone III diol + H2O <=> (10S)-Juvenile hormone III acid diol + Methanol (R08150, EC 3.1.1.59). Catalysed by juvenile-hormone esterase: 116162493, 116166887, 116175126.
* 20-Hydroxyecdysone <=> 20,26-Dihydroxyecdysone (R08143, EC 1.14.-.-). Catalysed by 26-hydroxylase: Cyp18a1 (116176572).
* 14alpha-Hydroxy-5beta-cholest-7-ene-3,6-dione <=> 2,22-Dideoxy-3-dehydroecdysone (R08136, EC 1.14.-.-). Catalysed by ecdysteroid 25-hydroxylase: phtm.
* 2,22-Dideoxy-3-dehydroecdysone => 3-Dehydro-2-deoxyecdysone. 2,22-Dideoxy-3-dehydroecdysone + Oxygen + 2 Reduced adrenal ferredoxin + 2 H+ <=> 3-Dehydro-2-deoxyecdysone + 2 Oxidized adrenal ferredoxin + H2O (R08138, EC 1.14.15.44). Catalysed by 3-dehydro-2,22-dideoxyecdysone 22-hydroxylase: dib.
* 3-Dehydro-2-deoxyecdysone <=> 3-Dehydroecdysone (R08139, EC 1.14.-.-). Catalysed by ecdysteroid 2-hydroxylase: sad.

[Modules complete in this genome]
* Molting hormone biosynthesis, insects, 2,22,25-trideoxyecdysone => ecdysone => 20-hydroxyecdysone (M01013)
